IMP biosynthesis via de novo pathway in Chitinilyticum piscinae

Class: Purine metabolism. Proteins placed by automatic annotation (unreviewed entries).

Sub-pathway: IMP from 5-formamido-1-(5-phospho-D-ribosyl)imidazole-4-carboxamide
Step 1 of 1: IMP cyclohydrolase (EC 3.5.4.10); phosphoribosylaminoimidazolecarboxamide formyltransferase (EC 2.1.2.3). Genes: purH (INR99_06580, A0A8J7K1R0)
  IMP + H2O = 5-formamido-1-(5-phospho-D-ribosyl)imidazole-4-carboxamide [RHEA:18445]
  (6R)-10-formyltetrahydrofolate + 5-amino-1-(5-phospho-beta-D-ribosyl)imidazole-4-carboxamide = 5-formamido-1-(5-phospho-D-ribosyl)imidazole-4-carboxamide + (6S)-5,6,7,8-tetrahydrofolate [RHEA:22192]

Sub-pathway: N(1)-(5-phospho-D-ribosyl)glycinamide from 5-phospho-alpha-D-ribose 1-diphosphate
Step 1 of 2: amidophosphoribosyltransferase (EC 2.4.2.14). Genes: purF (INR99_09655, A0A8J7FHM7)
  5-phospho-beta-D-ribosylamine + L-glutamate + diphosphate = 5-phospho-alpha-D-ribose 1-diphosphate + L-glutamine + H2O [RHEA:14905]
Step 2 of 2: phosphoribosylamine--glycine ligase (EC 6.3.4.13). Genes: purD (INR99_06570, A0A8J7FZ49)
  5-phospho-beta-D-ribosylamine + glycine + ATP = N(1)-(5-phospho-beta-D-ribosyl)glycinamide + ADP + phosphate + H(+) [RHEA:17453]

Sub-pathway: N(2)-formyl-N(1)-(5-phospho-D-ribosyl)glycinamide from N(1)-(5-phospho-D-ribosyl)glycinamide (10-formyl THF route)
Step 1 of 1: phosphoribosylglycinamide formyltransferase 1 (EC 2.1.2.2). Genes: purN (INR99_14535, A0A8J7FJK3)
  N(1)-(5-phospho-beta-D-ribosyl)glycinamide + (6R)-10-formyltetrahydrofolate = N(2)-formyl-N(1)-(5-phospho-beta-D-ribosyl)glycinamide + (6S)-5,6,7,8-tetrahydrofolate + H(+) [RHEA:15053]

Sub-pathway: N(2)-formyl-N(1)-(5-phospho-D-ribosyl)glycinamide from N(1)-(5-phospho-D-ribosyl)glycinamide (formate route)
Step 1 of 1: phosphoribosylglycinamide formyltransferase 2 (EC 6.3.1.21). Genes: purT (INR99_09630, A0A8J7K8J7)
  N(1)-(5-phospho-beta-D-ribosyl)glycinamide + formate + ATP = N(2)-formyl-N(1)-(5-phospho-beta-D-ribosyl)glycinamide + ADP + phosphate + H(+) [RHEA:24829]

Sub-pathway: 5-amino-1-(5-phospho-D-ribosyl)imidazole from N(2)-formyl-N(1)-(5-phospho-D-ribosyl)glycinamide
Step 1 of 2: phosphoribosylformylglycinamidine synthase (EC 6.3.5.3). Genes: purL (INR99_16795, A0A8J7FP30)
  N(2)-formyl-N(1)-(5-phospho-beta-D-ribosyl)glycinamide + L-glutamine + ATP + H2O = 2-formamido-N(1)-(5-O-phospho-beta-D-ribosyl)acetamidine + L-glutamate + ADP + phosphate + H(+) [RHEA:17129]
Step 2 of 2: phosphoribosylformylglycinamidine cyclo-ligase (EC 6.3.3.1). Genes: purM (INR99_14540, A0A8J7K2J7)
  2-formamido-N(1)-(5-O-phospho-beta-D-ribosyl)acetamidine + ATP = 5-amino-1-(5-phospho-beta-D-ribosyl)imidazole + ADP + phosphate + H(+) [RHEA:23032]

Sub-pathway: 5-amino-1-(5-phospho-D-ribosyl)imidazole-4-carboxylate from 5-amino-1-(5-phospho-D-ribosyl)imidazole (N5-CAIR route)
Step 1 of 2: 5-(carboxyamino)imidazole ribonucleotide synthase (EC 6.3.4.18). Genes: purK (INR99_01480, A0A8J7FJL9)
  5-amino-1-(5-phospho-beta-D-ribosyl)imidazole + hydrogencarbonate + ATP = 5-carboxyamino-1-(5-phospho-D-ribosyl)imidazole + ADP + phosphate + 2 H(+) [RHEA:19317]
Step 2 of 2: 5-(carboxyamino)imidazole ribonucleotide mutase (EC 5.4.99.18). Genes: purE (INR99_01470, A0A8J7FIG6)
  5-carboxyamino-1-(5-phospho-D-ribosyl)imidazole + H(+) = 5-amino-1-(5-phospho-D-ribosyl)imidazole-4-carboxylate [RHEA:13193]

Sub-pathway: 5-amino-1-(5-phospho-D-ribosyl)imidazole-4-carboxamide from 5-amino-1-(5-phospho-D-ribosyl)imidazole-4-carboxylate
Step 1 of 2: phosphoribosylaminoimidazolesuccinocarboxamide synthase (EC 6.3.2.6). Genes: purC (INR99_01115, A0A8J7K9D5)
  5-amino-1-(5-phospho-D-ribosyl)imidazole-4-carboxylate + L-aspartate + ATP = (2S)-2-[5-amino-1-(5-phospho-beta-D-ribosyl)imidazole-4-carboxamido]succinate + ADP + phosphate + 2 H(+) [RHEA:22628]
Step 2 of 2: adenylosuccinate lyase (EC 4.3.2.2). Genes: purB (INR99_11975, A0A8J7G284)
  (2S)-2-[5-amino-1-(5-phospho-beta-D-ribosyl)imidazole-4-carboxamido]succinate = 5-amino-1-(5-phospho-beta-D-ribosyl)imidazole-4-carboxamide + fumarate [RHEA:23920]
  N(6)-(1,2-dicarboxyethyl)-AMP = fumarate + AMP [RHEA:16853]

Sub-pathway: formate from 10-formyl-5,6,7,8-tetrahydrofolate
Step 1 of 1: formyltetrahydrofolate deformylase (EC 3.5.1.10). Genes: purU (INR99_09615, A0A8J7FHZ4)
  (6R)-10-formyltetrahydrofolate + H2O = (6S)-5,6,7,8-tetrahydrofolate + formate + H(+) [RHEA:19833]
